Organism: Synchytrium endobioticum. Proteins placed by automatic annotation (unreviewed entries).

Sub-pathway: L-glutamate 5-semialdehyde from L-glutamate
Step 2 of 2: glutamate-5-semialdehyde dehydrogenase (EC 1.2.1.41). Genes: PRO2 (SeMB42_g00268, A0A507DIB5)
  L-glutamate 5-semialdehyde + phosphate + NADP(+) = L-glutamyl 5-phosphate + NADPH + H(+) [RHEA:19541]

Not placed at a step:
Member: GTP 3',8-cyclase (EC 4.1.99.22). Genes: SeMB42_g02466 (A0A507DF09)
  GTP + AH2 + S-adenosyl-L-methionine = (8S)-3',8-cyclo-7,8-dihydroguanosine 5'-triphosphate + 5'-deoxyadenosine + L-methionine + A + H(+) [RHEA:49576]

Pathway: L-proline biosynthesis (amino-acid biosynthesis) in Synchytrium endobioticum.
